Organism: Chromochloris zofingiensis
Source: CzofingiensisCyc enzyme list, placed on PMN pathways by enzyme name (computationally predicted pathway/genome database)

Reactions in order:
1. (+)-dihydrokaempferol + NADPH + dioxygen => (+)-taxifolin + NADP+ + H2O (EC 1.14.13.21)
   no enzyme is linked to this step in the database
2. (2S)-eriodictyol + dioxygen + 2-oxoglutarate => (+)-taxifolin + CO2 + succinate (EC 1.14.11.9)
   no enzyme is linked to this step in the database
3. (+)-taxifolin + NADPH + 2 H+ => (2R,3S,4S)-leucocyanidin + NADP+ (EC 1.1.1.219)
   enzyme: dihydroflavonol 4-reductase, encoded by Cz02g08240, Cz10g23150, Cz10g23160, Cz18g00160, Cz11g25160
   follows step 1
4. (+)-dihydrokaempferol + NADPH + H+ => (2R,3S,4S)-leucopelargonidin + NADP+ (EC 1.1.1.219)
   no enzyme is linked to this step in the database

Genes (5): Cz02g08240, Cz10g23150, Cz10g23160, Cz18g00160, Cz11g25160

The pathway described above is: leucopelargonidin and leucocyanidin biosynthesis

Identifier: PWY1F-823
Pathway class: Leucoanthocyanidin (flavan-3,4-diols) Biosynthesis
Linked pathways: proanthocyanidins biosynthesis from flavanols -> anthocyanin biosynthesis; (2R,3S,4S)-leucocyanidin -> proanthocyanidins biosynthesis from flavanols -> anthocyanin biosynthesis; (2R,3S,4S)-leucopelargonidin -> proanthocyanidins biosynthesis from flavanols -> anthocyanin biosynthesis; (+)-dihydrokaempferol -> flavonoid biosynthesis; (2S)-naringenin -> flavonoid biosynthesis
Evidence in the reference record: experimental
References: PMID 12828368, 12435592, 15720617, 11402179, 11287230, 10504566, 10536025, 8223617, 8685272, 11030432

Summary (from the reference record of this pathway):
General background: Leucoanthocyanidins such as leucopelargonidin and leucocyanidin are colorless intermediates in the biosynthetic course to build up the corresponding colored anthocyanins (anthocyanin biosynthesis) [PMID 12828368]. Leucoanthocyanidins are compounds at a branch-point embedded in that metabolic sequence. They either can be oxidized to form anthocyanins or can be reduced to serve as precursors for catechins and proanthocyanins (proanthocyanidins biosynthesis from flavanols) [PMID 12435592] [PMID 15720617]. As such leucoanthocyanidins represent an important regulatory point to feed a range of flavonoid subclasses of diverse biological properties [PMID 11402179]. Flavonoids are extensively modified by a number of reactions such as hydroxylation, methylation, glycosylation and acylation. The hydroxylation of the flavonoid B-ring at the 3',4' or 5' position leads to a variety of flavonoids contributing to different colors of flowers and seeds [PMID 11287230]. The monohydroxylated leucopelargonidin and the dihydroxylated leucocyanidin give rise to anthocyanins adding red/pink colors to a broad variety of plants, including Arabidopsis thaliana [PMID 10504566] [PMID 10536025]. About the pathway: Leucopelargonidin and leucocyanidin derive from dihydrokaempferol and dihydroquercetin, respectively which, in turn are either formed by a Fe2+/oxoglutarate-dependent hydroxylation of naringenin to generate dihydrokaempferol and eriodictyol to make dihydroquercetin [PMID 8223617] [PMID 8685272] or a cytochrome P450-dependent monooxygenase (flavonoid 3'hydroxylase) which hydroxylates dihydrokaempferol to form dihydroquercetin [PMID 11030432]. The discernible step in the biosynthetic route towards leucoanthocyanidins is the stereospecific reduction of (2R,3R)-dihydroflavonols carried out by dihydroflavonol 4-reductase. The enzyme exhibits a pronounced substrate specificity which determines a visible pattern of anthocyanins, catechins and proanthocyanidins indicative for certain species [PMID 12435592]. The lack of the B-ring modifying enzyme flavonoid 3',5'-hydroxylase catalyzing the formation of 3',4',5'-pentahydroxylated compounds and derivatives thereof (e.g. dihydromyricetin) in Arabidopsis [PMID 10536025] prevents the biosynthesis of the glucosylated anthocyanidins delphinidin, petunidin and malvidin, contributing to the blue/violet colors in plants (compare leucodelphinidin biosynthesis).
